Protein modification > lipidation > glycophosphatidylinositol (GPI) anchor addition > GPI transamidase complex > component GAA1
Actinidia chinensis, MapMan bin assignment (PLAZA 5.0)

Identifier: 18.3.4.2.5
Parent bin: Protein modification > lipidation > glycophosphatidylinositol (GPI) anchor addition > GPI transamidase complex

Genes assigned to this bin (2):
- Actinidia16943
- Actinidia35772
